MapMan bin: DNA damage response > DNA repair mechanisms > homologous recombination repair (HR) > Smc5-Smc6 complex > NSE4 Kleisin-like bridging component
Species: Cyanidioschyzon merolae
Database: MapMan bin assignment (Mercator4 X4, Ensembl Plants 39)
Identifier: 14.5.6.5.3
Parent bin: DNA damage response > DNA repair mechanisms > homologous recombination repair (HR) > Smc5-Smc6 complex

Genes assigned to this bin (1):
- CYME_CMQ181C (hypothetical protein, conserved)
